A KEGG organism pathway
Organism: Zootoca vivipara (common lizard) (Eukaryotes > Animals > Reptiles > Squamata)
Derived from the reference map by orthology, which does not show that the pathway is active here.

## Reactions
  UDP-alpha-D-galactose + Procollagen 5-hydroxy-L-lysine <=> UDP + 5-(D-Galactosyloxy)-L-lysine-procollagen (R03380, EC 2.4.1.50). Catalysed by collagen beta-1,O-galactosyltransferase: COLGALT1 (118078112), COLGALT2 (118088672); lysyl hydroxylase/galactosyltransferase/glucosyltransferase: PLOD3 (118094932).
  UDP-glucose + 5-(D-Galactosyloxy)-L-lysine-procollagen <=> UDP + 1,2-D-Glucosyl-5-D-(galactosyloxy)-L-lysine-procollagen (R04491, EC 2.4.1.66). Catalysed by lysyl hydroxylase/galactosyltransferase/glucosyltransferase: PLOD3.
  UDP-N-acetyl-D-galactosamine + [Protein]-L-serine <=> UDP + Tn antigen (R05907, EC 2.4.1.41). Catalysed by polypeptide N-acetylgalactosaminyltransferase: GALNT9 (118076161), GALNT6 (118079161), GALNT10 (118080453), GALNT2 (118081899), GALNT14 (118083242), GALNT5 (118083245), GALNTL6 (118083365), GALNT7 (118083368), GALNT16 (118084170), GALNT18 (118086953), GALNT12 (118090005), GALNT15 (118091713), GALNT11 (118091853), GALNT4 (118092069), GALNT13 (118093014), GALNT3 (118093554), GALNT1 (118094200), GALNT17 (118096810).
  UDP-D-galactose + Tn antigen <=> UDP + Thomsen-Friedenreich antigen (R05908, EC 2.4.1.122). Catalysed by glycoprotein-N-acetylgalactosamine 3-beta-galactosyltransferase: 118079220, C1GALT1 (118092007); C1GALT1-specific chaperone 1: C1GALT1C1 (118084344).
  Dolichyl phosphate D-mannose + [Protein]-L-serine <=> Dolichyl phosphate + G13027 (R07620, EC 2.4.1.109). Catalysed by dolichyl-phosphate-mannose-protein mannosyltransferase: POMT2 (118081581), POMT1 (118083790).
  UDP-D-xylose + G13051 <=> UDP + G03532 (R09290, EC 2.4.2.42). Catalysed by UDP-D-xylose:beta-D-glucoside alpha-1,3-D-xylosyltransferase: GXYLT2 (118080815), GXYLT1 (118091052).
  GDP-L-fucose + [Protein]-L-serine <=> GDP + G13052 (R09295, EC 2.4.1.221). Catalysed by peptide-O-fucosyltransferase: POFUT1 (118088766), POFUT2 (118097077).
  UDP-N-acetyl-D-glucosamine + G13052 <=> UDP + G13053 (R09296, EC 2.4.1.222). Catalysed by fringe: RFNG (118079763), MFNG (118091383), LFNG (118092778).
  CMP-N-acetylneuraminate + G13054 <=> CMP + G05914 (R09297, EC 2.4.3.6). Catalysed by N-acetyllactosaminide alpha-2,3-sialyltransferase (sialyltransferase 6): ST3GAL3 (118089302).
  CMP-N-acetylneuraminate + G13054 <=> CMP + G10982 (R09298, EC 2.4.3.1). Catalysed by beta-galactoside alpha-2,6-sialyltransferase (sialyltransferase 1): 118082642, ST6GAL1 (118093379); beta-galactoside alpha-2,6-sialyltransferase (sialyltransferase 2): ST6GAL2 (118085557).
  UDP-D-galactose + G13053 <=> UDP + G13054 (R09299, EC 2.4.1.-). Catalysed by beta-1,4-galactosyltransferase 1: B4GALT1 (118097645); beta-1,4-galactosyltransferase 2: B4GALT2 (118088949); beta-1,4-galactosyltransferase 3: B4GALT3 (118075850), 118085305, 118087362.
  UDP-N-acetyl-D-glucosamine + [Protein]-L-serine <=> UDP + G12573 (R09304, EC 2.4.1.255). Catalysed by protein O-GlcNAc transferase: 118078631, OGT (118078679); EGF domain-specific O-GlcNAc transferase: EOGT (118080830).
  UDP-D-glucose + [Protein]-L-serine <=> UDP + G13051 (R09315, EC 2.4.1.376). Catalysed by EGF-domain serine glucosyl/xylosyltransferase: POGLUT1 (118085544).
  UDP-D-glucose + G13052 <=> UDP + G10981 (R09316, EC 2.4.1.-). Catalysed by UDP-glucose:O-linked fucose beta-1,3-glucosyltransferase: B3GLCT (118084849).
  UDP-D-xylose + G03532 <=> UDP + G10913 (R12637, EC 2.4.2.62). Catalysed by xylosyl alpha-1,3-xylosyltransferase: XXYLT1 (118093982).

## Other genes on the map
  POFUT3 (118075385): alpha-(1,3)-fucosyltransferase 10 isoform X1 [K09669; EC 2.4.1.221]
  POFUT4 (118089693): alpha-(1,3)-fucosyltransferase 11 [K11257; EC 2.4.1.221]

The pathway described above: Other types of O-glycan biosynthesis - Zootoca vivipara (common lizard)
KEGG pathway zvi00514
Class: Metabolism > Glycan biosynthesis and metabolism

O-linked glycosylation is the attachment of monosaccharides to the hydroxyl groups of amino acids, mostly serine and threonine, and is found in eukaryotes, archaea and bacteria. O-glycans exhibit diverse types of modifications where the innermost monosaccharide is N-acetylgalactosamine (map00512), mannose in mammals (map00515), and others (this map) including N-acetylglucosamine, fucose, glucose, galactose, mannose in yeast and arabinose in plants.
